Purine metabolism - Ferroplasma sp. BR_04
KEGG pathway feo00230
Organism: Ferroplasma sp. BR_04 (Prokaryotes > Archaea > Thermoplasmatota > Thermoplasmatales)
Derived from the reference map by orthology, which does not show that the pathway is active here.
Only part of this genome's gene assignments is listed here.
Class: Metabolism > Nucleotide metabolism

[Reactions]
- 5'-Phosphoribosyl-N-formylglycinamide => 2-(Formamido)-N1-(5'-phosphoribosyl)acetamidine. ATP + 5'-Phosphoribosyl-N-formylglycinamide + L-Glutamine + H2O <=> ADP + Orthophosphate + 2-(Formamido)-N1-(5'-phosphoribosyl)acetamidine + L-Glutamate (R04463, EC 6.3.5.3). Catalysed by phosphoribosylformylglycinamidine synthase subunit PurL: purL (RE471_09030).
- 2-(Formamido)-N1-(5'-phosphoribosyl)acetamidine => Aminoimidazole ribotide. ATP + 2-(Formamido)-N1-(5'-phosphoribosyl)acetamidine <=> ADP + Orthophosphate + Aminoimidazole ribotide (R04208, EC 6.3.3.1). Catalysed by phosphoribosylformylglycinamidine cyclo-ligase: purM (RE471_01555).

[Modules complete in this genome]
- De novo purine biosynthesis, PRPP + glutamine => IMP (M00048)
